# Escherichia coli MRSN346595

Carbohydrate-active enzymes of this genome, by CAZy family (locus or protein name [GenBank protein]).
Taxonomy ID: 562
Lineage: cellular organisms; Bacteria; Pseudomonadati; Pseudomonadota; Gammaproteobacteria; Enterobacterales; Enterobacteriaceae; Escherichia
Glycoside Hydrolases (GH) in 51 proteins; GlycosylTransferases (GT) in 45 proteins; Carbohydrate Esterases (CE) in 6 proteins; Carbohydrate-Binding Modules (CBM) in 9 proteins

GH1
  BSG21_15765 [APE61179.1]
  BSG21_20035 [APE60423.1]
  BSG21_14605 [APE61165.1]
GH2
  BSG21_08735 [APE58365.1]
  BSG21_01985 (LacZ) [APE57118.1]
  BSG21_16575 [APE59778.1]
GH3
  BSG21_05885 [APE57830.1]
  BSG21_11580 [APE58877.1]
GH4
  BSG21_09355 [APE58479.1]
  BSG21_22105 [APE60784.1]
  BSG21_19805 (fragment) [APE60381.1]
GH8
  BSG21_18890 (fragment) [APE60205.1]
GH13
  BSG21_07470 [APE58124.1]
  BSG21_10470 [APE58683.1]
  BSG21_19130 [APE60251.1]
  BSG21_22765 [APE60905.1]
GH19
  BSG21_06440 [APE57934.1]
GH23
  BSG21_06805 (EmtA) [APE58005.1]
  BSG21_23525 [APE61033.1]
  BSG21_16070 [APE59689.1]
  BSG21_13750 [APE59282.1]
GH23+CBM50+CBM50
  BSG21_01085 [APE56963.1]
GH24
  BSG21_06125 [APE57874.1]
  BSG21_14215 [APE59358.1]
GH25
  BSG21_11445 [APE58853.1]
GH31
  BSG21_19585 [APE60340.1]
  BSG21_20820 [APE60556.1]
GH32
  BSG21_12770 [APE59102.1]
GH37
  BSG21_06825 [APE58009.1]
  BSG21_18825 [APE60195.1]
GH38
  BSG21_03895 [APE57472.1]
GH63
  BSG21_16595 [APE59782.1]
GH65
  BSG21_07505 [APE58130.1]
GH73
  BSG21_05750 [APE57804.1]
  BSG21_19125 [APE60250.1]
GH77
  BSG21_18290 [APE60096.1]
GH102
  BSG21_15185 [APE59533.1]
GH103
  BSG21_14530 [APE59412.1]
GH186
  BSG21_05585 (MdoG) [APE57772.1]
  BSG21_07915 (MdoD) [APE58210.1]
GHnc
  BSG21_15445 [APE59578.1]
  BSG21_24940 [APE61497.1]
  BSG21_24175 [APE61351.1]
  BSG21_24865 [APE61483.1]
  BSG21_25220 [APE61551.1]
  BSG21_05835 [APE57820.1]
GT2
  BSG21_02065 [APE57132.1]
  BSG21_05440 [APE57748.1]
  BSG21_12225 [APE58998.1]
  BSG21_11220 [APE61131.1]
  BSG21_19365 [APE60297.1]
  BSG21_05590 [APE61092.1]
  BSG21_18900 (BcsA) [APE60207.1]
  BSG21_11205 [APE58811.1]
GT4
  BSG21_03045 [APE57318.1]
  BSG21_03025 [APE57315.1]
  BSG21_11210 [APE58812.1]
  BSG21_03040 [APE61068.1]
  BSG21_19440 [APE60312.1]
  BSG21_19425 [APE60309.1]
  BSG21_11145 [APE58801.1]
  BSG21_19400 [APE60304.1]
  BSG21_11150 [APE61130.1]
GT4+GT4+GT4
  BSG21_11155 [APE58802.1]
GT5
  BSG21_18350 [APE60107.1]
GT8
  BSG21_19430 [APE60310.1]
  BSG21_19420 [APE60308.1]
  BSG21_19415 [APE60307.1]
GT9
  BSG21_19390 [APE60302.1]
  BSG21_19385 [APE60301.1]
  BSG21_19445 [APE60313.1]
GT19
  BSG21_00935 [APE56939.1]
GT20
  BSG21_10220 [APE58642.1]
GT26
  BSG21_20395 [APE60485.1]
GT28
  BSG21_00475 [APE56850.1]
GT30
  BSG21_19450 [APE60314.1]
GT35
  BSG21_18345 [APE60106.1]
  BSG21_18295 [APE60097.1]
GT51
  BSG21_00775 [APE56907.1]
  BSG21_18185 [APE60076.1]
  BSG21_17205 [APE59895.1]
  BSG21_13555 [APE59244.1]
GT56
  BSG21_20385 [APE60483.1]
GT73
  BSG21_19405 [APE60305.1]
GT83
  BSG21_12240 [APE59001.1]
GT119
  BSG21_00470 [APE56849.1]
  BSG21_03390 [APE57382.1]
GT120
  BSG21_20390 [APE60484.1]
GT121
  BSG21_19395 [APE60303.1]
GT124
  BSG21_11215 [APE58813.1]
GTnc+GTnc
  BSG21_03055 [APE57319.1]
CE4+GH153
  BSG21_05445 (PgaB) [APE57749.1]
CE8
  BSG21_04135 [APE57507.1]
CE9
  BSG21_03580 [APE57413.1]
  BSG21_16855 [APE59830.1]
CE11
  BSG21_00505 [APE56856.1]
CEnc
  BSG21_23135 [APE60969.1]
CBM5+CBM5+CBM5+CBM5+CBM5+GH18
  BSG21_17890 [APE60018.1]
CBM34+GH13
  BSG21_02275 [APE57171.1]
CBM48+GH13
  BSG21_18360 [APE60109.1]
  BSG21_18365 [APE60110.1]
CBM50
  BSG21_14350 [APE59382.1]
  BSG21_14775 (NlpD) [APE59456.1]
  BSG21_10030 [APE58607.1]
  BSG21_15580 [APE59597.1]